Fatty acid biosynthesis in Arthrobacter yangruifuii

Class: Lipid metabolism. Proteins placed by automatic annotation (unreviewed entries).

Member: beta-ketoacyl-[acyl-carrier-protein] synthase III (EC 2.3.1.180). Genes: fabH (GD627_06470, A0A5N6MQS3)
  malonyl-[ACP] + acetyl-CoA + H(+) = 3-oxobutanoyl-[ACP] + CO2 + CoA [RHEA:12080]
Member: beta-ketoacyl-[acyl-carrier-protein] synthase I (EC 2.3.1.41); beta-ketoacyl-[acyl-carrier-protein] synthase II (EC 2.3.1.179). Genes: GD627_14555 (A0A5N6ME39), fabF (GD627_06460, A0A5N6MRT2)
  a fatty acyl-[ACP] + malonyl-[ACP] + H(+) = a 3-oxoacyl-[ACP] + holo-[ACP] + CO2 [RHEA:22836]
  (9Z)-hexadecenoyl-[ACP] + malonyl-[ACP] + H(+) = 3-oxo-(11Z)-octadecenoyl-[ACP] + holo-[ACP] + CO2 [RHEA:55040]
Other members. Genes: acpP (GD627_06465, A0A5N6MQY3)
